Glycolysis in Rhizobacter gummiphilus

Class: Carbohydrate degradation. Proteins placed by automatic annotation (unreviewed entries).

Sub-pathway: D-glyceraldehyde 3-phosphate and glycerone phosphate from D-glucose
Step 2 of 4: glucose-6-phosphate isomerase (EC 5.3.1.9). Genes: pgi (A4W93_05860, A0A1W6L596)
  alpha-D-glucose 6-phosphate = beta-D-fructose 6-phosphate [RHEA:11816]
Step 4 of 4: fructose-bisphosphate aldolase (EC 4.1.2.13). Genes: A4W93_02855 (A0A1W6L3P4)
  beta-D-fructose 1,6-bisphosphate = D-glyceraldehyde 3-phosphate + dihydroxyacetone phosphate [RHEA:14729]

Sub-pathway: D-glyceraldehyde 3-phosphate from glycerone phosphate
Step 1 of 1: triose-phosphate isomerase (EC 5.3.1.1). Genes: tpiA (A4W93_09435, A0A1W6L753)
  D-glyceraldehyde 3-phosphate = dihydroxyacetone phosphate [RHEA:18585]

Sub-pathway: pyruvate from D-glyceraldehyde 3-phosphate
Step 2 of 5: phosphoglycerate kinase (EC 2.7.2.3). Genes: pgk (A4W93_02835, A0A1W6L417)
  (2R)-3-phosphoglycerate + ATP = (2R)-3-phospho-glyceroyl phosphate + ADP [RHEA:14801]
Step 3 of 5: phosphoglycerate mutase (2,3-diphosphoglycerate-dependent) (EC 5.4.2.11); phosphoglycerate mutase (2,3-diphosphoglycerate-independent) (EC 5.4.2.12). Genes: gpmA (A4W93_23815, A0A1W6LEK3)
  (2R)-2-phosphoglycerate = (2R)-3-phosphoglycerate [RHEA:15901]
Step 4 of 5: phosphopyruvate hydratase (EC 4.2.1.11). Genes: eno (A4W93_09005, A0A1W6L772)
  (2R)-2-phosphoglycerate = phosphoenolpyruvate + H2O [RHEA:10164]
Step 5 of 5: pyruvate kinase (EC 2.7.1.40). Genes: A4W93_02840 (A0A1W6L430)
  pyruvate + ATP = phosphoenolpyruvate + ADP + H(+) [RHEA:18157]
